Protein homeostasis > ubiquitin-proteasome system > ubiquitin-fold protein conjugation > Cullin-based ubiquitylation complexes > CUL3-BTB E3 ubiquitin ligase complexes > BTB/POZ substrate adaptor activities > substrate adaptor (NCL/NCH)
Oryza alta, MapMan bin assignment (PLAZA 5.0)

Identifier: 19.2.2.8.2.2.9
Parent bin: Protein homeostasis > ubiquitin-proteasome system > ubiquitin-fold protein conjugation > Cullin-based ubiquitylation complexes > CUL3-BTB E3 ubiquitin ligase complexes > BTB/POZ substrate adaptor activities

Genes assigned to this bin (2):
- GWHGAZTO001069
- GWHGAZTO022692
